Protein modification > phosphorylation > TKL protein kinase superfamily > protein kinase (LRR-I)
Sequoiadendron giganteum, MapMan bin assignment (PLAZA 5.0)

Identifier: 18.4.1.1
Parent bin: Protein modification > phosphorylation > TKL protein kinase superfamily

Genes assigned to this bin (2):
- SEGI_16041
- SEGI_29790
